Staphylococcus casei SCK7

Carbohydrate-active enzymes of this genome, by CAZy family (locus or protein name [GenBank protein]).
Taxonomy ID: 201828
Lineage: cellular organisms; Bacteria; Bacillati; Bacillota; Bacilli; Caryophanales; Staphylococcaceae; Staphylococcus
Glycoside Hydrolases (GH) in 19 proteins; GlycosylTransferases (GT) in 23 proteins; Carbohydrate Esterases (CE) in 2 proteins; Carbohydrate-Binding Modules (CBM) in 4 proteins

GH1
  SHJJP9002_000485 [WZG08602.1]
  SHJJP9002_000050 (AscB) [WZG08185.1]
GH2
  SHJJP9002_000397 [WZG08519.1]
  SHJJP9002_000414 (UidA) [WZG08534.1]
GH4
  SHJJP9002_002493 [WZG10472.1]
GH13
  SHJJP9002_001299 [WZG09348.1]
  SHJJP9002_002385 (TreC) [WZG10368.1]
GH25
  SHJJP9002_002483 [WZG10462.1]
GH32
  SHJJP9002_002582 [WZG10556.1]
  SHJJP9002_000826 [WZG08924.1]
GH73
  SHJJP9002_000584 [WZG08699.1]
  SHJJP9002_001037 [WZG09094.1]
  SHJJP9002_001841 [WZG09872.1]
GH120
  SHJJP9002_000028 [WZG08164.1]
GH170
  SHJJP9002_000575 [WZG08690.1]
GHnc
  SHJJP9002_000088 [WZG08219.1]
  SHJJP9002_000773 [WZG08878.1]
  SHJJP9002_000090 [WZG08221.1]
  SHJJP9002_001533 [WZG09571.1]
GT1
  SHJJP9002_000018 [WZG08156.1]
GT2
  SHJJP9002_001735 [WZG09769.1]
  SHJJP9002_002106 [WZG10126.1]
  SHJJP9002_002170 [WZG10189.1]
  SHJJP9002_000365 [WZG08487.1]
  SHJJP9002_000981 [WZG09047.1]
  SHJJP9002_000232 [WZG08358.1]
GT4
  SHJJP9002_001430 [WZG09474.1]
  SHJJP9002_000523 [WZG08639.1]
  SHJJP9002_001339 (BshA) [WZG09387.1]
  SHJJP9002_001436 [WZG09479.1]
  SHJJP9002_000160 (GtfA) [WZG08288.1]
  SHJJP9002_000983 [WZG09049.1]
GT8
  SHJJP9002_000161 (GtfB) [WZG08289.1]
GT26
  SHJJP9002_002174 (TarA) [WZG10192.1]
GT28
  SHJJP9002_001374 [WZG09419.1]
  SHJJP9002_001868 [WZG09896.1]
GT51
  SHJJP9002_001077 [WZG09134.1]
  SHJJP9002_001347 [WZG09395.1]
  SHJJP9002_000921 (SgtB) [WZG09019.1]
GT119
  SHJJP9002_000784 [WZG08889.1]
  SHJJP9002_002496 [WZG10475.1]
  SHJJP9002_001779 [WZG09811.1]
CE9
  SHJJP9002_002109 (NagA) [WZG10129.1]
CEnc
  SHJJP9002_002273 [WZG10286.1]
CBM50
  SHJJP9002_001319 [WZG09368.1]
CBM50+CBM50
  SHJJP9002_002149 [WZG10168.1]
  SHJJP9002_002056 [WZG10077.1]
CBM50+CBM50+CBM50
  SHJJP9002_002396 [WZG10378.1]